RNA polymerase - Sphaerochaeta globosa
KEGG pathway sbu03020
Organism: Sphaerochaeta globosa (Prokaryotes > Bacteria > Spirochaetota > Sphaerochaeta)
The steps and any description are KEGG's general ones. This genome's genes are matched to them by orthology.
Class: Genetic Information Processing > Transcription

Genes
  SpiBuddy_2825: DNA-directed RNA polymerase subunit alpha [K03040; EC 2.7.7.6]
  SpiBuddy_2857: DNA-directed RNA polymerase subunit beta [K03043; EC 2.7.7.6]
  SpiBuddy_2856: DNA-directed RNA polymerase subunit beta' [K03046; EC 2.7.7.6]
  SpiBuddy_1962: hypothetical protein [K03048]
  SpiBuddy_1781: hypothetical protein [K03060; EC 2.7.7.6]
